# RNA degradation - Pendulispora rubella
KEGG pathway prue03018
Organism: Pendulispora rubella (Prokaryotes > Bacteria > Myxococcota > Pendulispora)
Derived from the reference map by orthology, which does not show that the pathway is active here.
Class: Genetic Information Processing > Folding, sorting and degradation

The correct processing, quality control and turnover of cellular RNA molecules are critical to many aspects in the expression of genetic information. In eukaryotes, two major pathways of mRNA decay exist and both pathways are initiated by poly(A) shortening of the mRNA. In the 5' to 3' pathway, this is followed by decapping which then permits the 5' to 3' exonucleolytic degradation of transcripts. In the 3' to 5' pathway, the exosome, a large multisubunit complex, plays a key role. The exosome exists in archaeal cells, too. In bacteria, endoribonuclease E, a key enzyme involved in RNA decay and processing, organizes a protein complex called degradosome. RNase E or R interacts with the phosphate-dependent exoribonuclease polynucleotide phosphorylase, DEAD-box helicases, and additional factors in the RNA-degrading complex.

## Genes
eno (LVJ94_22590): (GenBank) phosphopyruvate hydratase [K01689; EC 4.2.1.11]
pnp (LVJ94_11640): (GenBank) polyribonucleotide nucleotidyltransferase [K00962; EC 2.7.7.8]
rnr (LVJ94_42925): (GenBank) ribonuclease R [K12573; EC 3.1.13.1]
LVJ94_04930: DEAD/DEAH box helicase [K05592; EC 5.6.2.7]
LVJ94_18445: DEAD/DEAH box helicase [K05592; EC 5.6.2.7]
LVJ94_09615: ATP-dependent DNA helicase [K03654; EC 5.6.2.4]
LVJ94_33510: RecQ family ATP-dependent DNA helicase [K03654; EC 5.6.2.4]
rny (LVJ94_08380): (GenBank) ribonuclease Y [K18682; EC 3.1.-.-]
LVJ94_47430: ribonuclease J [K12574; EC 3.1.-.-]
dnaK (LVJ94_03920): (GenBank) molecular chaperone DnaK [K04043]
LVJ94_37350: Hsp70 family protein [K04043]
groL (LVJ94_20300): (GenBank) chaperonin GroEL [K04077; EC 5.6.1.7]
groL (LVJ94_52190): (GenBank) chaperonin GroEL [K04077; EC 5.6.1.7]
ppk1 (LVJ94_46285): (GenBank) polyphosphate kinase 1 [K00937; EC 2.7.4.1]
pcnB (LVJ94_03925): (GenBank) polynucleotide adenylyltransferase PcnB [K00970; EC 2.7.7.19]
LVJ94_44925: HDIG domain-containing protein [K00970; EC 2.7.7.19]
